Hydrogen sulfide biosynthesis in 'Nostoc azollae' 0708

Class: Sulfur metabolism. Proteins placed by automatic annotation (unreviewed entries).

Sub-pathway: sulfite from sulfate
Step 1 of 3: sulfate adenylyltransferase (EC 2.7.7.4). Genes: sat (Aazo_1579, D7E4K3)
  sulfate + ATP + H(+) = adenosine 5'-phosphosulfate + diphosphate [RHEA:18133]
Step 3 of 3: phosphoadenylyl-sulfate reductase (thioredoxin) (EC 1.8.4.8). Genes: cysH (Aazo_3311, D7E2G4)
  [thioredoxin]-disulfide + sulfite + adenosine 3',5'-bisphosphate + 2 H(+) = [thioredoxin]-dithiol + 3'-phosphoadenylyl sulfate [RHEA:11724]
